IMP biosynthesis via de novo pathway in Mycoplasma marinum

Class: Purine metabolism. Proteins placed by automatic annotation (unreviewed entries).

Sub-pathway: 5-amino-1-(5-phospho-D-ribosyl)imidazole-4-carboxamide from 5-amino-1-(5-phospho-D-ribosyl)imidazole-4-carboxylate
Step 2 of 2: adenylosuccinate lyase (EC 4.3.2.2). Genes: C4B24_00180 (A0A4V2NIA4)
  (2S)-2-[5-amino-1-(5-phospho-beta-D-ribosyl)imidazole-4-carboxamido]succinate = 5-amino-1-(5-phospho-beta-D-ribosyl)imidazole-4-carboxamide + fumarate [RHEA:23920]
  N(6)-(1,2-dicarboxyethyl)-AMP = fumarate + AMP [RHEA:16853]
